Quorum sensing - Hymenobacter sedentarius
KEGG pathway hyg02024
Organism: Hymenobacter sedentarius (Prokaryotes > Bacteria > Bacteroidota > Hymenobacter)
Derived from the reference map by orthology, which does not show that the pathway is active here.
Class: Cellular Processes > Cellular community - prokaryotes

Quorum sensing (QS) is a regulatory system that allows bacteria to share information about cell density and adjust gene expression accordingly. All QS bacteria produce and release chemical signal molecules called autoinducers (AIs) that increase in concentration as a function of cell density. The most commonly studied AIs belong to one of the following three categories: acylated homoserine lactones, also referred to as AI-1, used by Gram-negative bacteria; peptide signals, used by Gram-positive bacteria; and AI-2, used by both Gram-negative and Gram-positive bacteria. QS can be divided into at least 4 steps: production of AIs by the bacterial cell; release of AIs, either actively or passively, into the surrounding environment; recognition of AIs by specific receptors; and leading to changes in gene regulation once they exceed a threshold concentration. The processes controlled by QS include virulence, competence, conjugation, antibiotic production, motility, sporulation, and biofilm formation.

Genes
AUC43_15855: anthranilate synthase [K01657; EC 4.1.3.27]
AUC43_15850: anthranilate synthase subunit II [K01658; EC 4.1.3.27]
AUC43_18915: phenazine biosynthesis protein PhzF [K06998; EC 5.3.3.17]
AUC43_02165: AMP-dependent synthetase [K01897; EC 6.2.1.3]
AUC43_07095: bifunctional diaminohydroxyphosphoribosylaminopyrimidine deaminase/5-amino-6-(5-phosphoribosylamino)uracil reductase [K11752; EC 3.5.4.26, 1.1.1.193]
AUC43_15990: RND transporter [K18139]
AUC43_06655: hypothetical protein [K02035]
AUC43_06010: ABC transporter permease [K02033]
AUC43_06650: hypothetical protein [K02033]
AUC43_06645: hypothetical protein [K02034]
AUC43_11685: peptide ABC transporter permease [K02034]
AUC43_04595: hypothetical protein [K02031]
AUC43_10870: hypothetical protein [K03217]
AUC43_06575: preprotein translocase subunit SecD [K12257]
AUC43_07895: preprotein translocase [K03073]
AUC43_15075: preprotein translocase subunit SecG [K03075]
AUC43_08065: preprotein translocase subunit SecY [K03076]
AUC43_04190: preprotein translocase subunit YajC [K03210]
secA (AUC43_08240): preprotein translocase subunit SecA [K03070; EC 7.4.2.8]
AUC43_07470: signal recognition particle-docking protein FtsY [K03110]
AUC43_12915: signal recognition particle [K03106; EC 3.6.5.4]
